A KEGG organism pathway
Organism: Acidovorax sacchari (Prokaryotes > Bacteria > Betaproteobacteria > Acidovorax)
Derived from the reference map by orthology, which does not show that the pathway is active here.
Only part of this genome's gene assignments is listed here.

Reaction sequence 1 (genes listed for only part of it):
(1) 3-Phospho-D-glycerate => 3-Phosphonooxypyruvate. Reaction R01513.
(2) 3-Phosphonooxypyruvate => O-Phospho-L-serine. O-Phospho-L-serine + 2-Oxoglutarate <=> 3-Phosphonooxypyruvate + L-Glutamate (R04173, EC 2.6.1.52). Catalysed by phosphoserine aminotransferase: serC (AVXHC19_20960).
(3) O-Phospho-L-serine => L-Serine. O-Phospho-L-serine + H2O <=> L-Serine + Orthophosphate (R00582, EC 3.1.3.3). Catalysed by phosphoserine phosphatase: serB (AVXHC19_16950).

Further reactions:
2-Phospho-D-glycerate <=> Phosphoenolpyruvate. 2-Phospho-D-glycerate <=> Phosphoenolpyruvate + H2O (R00658, EC 4.2.1.11). Catalysed by enolase 1/2/3: eno (AVXHC19_13680).
Phosphoenolpyruvate => Oxaloacetate. Orthophosphate + Oxaloacetate <=> H2O + Phosphoenolpyruvate + CO2 (R00345, EC 4.1.1.31). Catalysed by phosphoenolpyruvate carboxylase: ppc (AVXHC19_33010).
Glycerone phosphate <=> D-Fructose 1,6-bisphosphate. D-Fructose 1,6-bisphosphate <=> Glycerone phosphate + D-Glyceraldehyde 3-phosphate (R01068, EC 4.1.2.13). Catalysed by fructose-bisphosphate aldolase, class II: fba (AVXHC19_46580).
2-Phospho-D-glycerate <=> 3-Phospho-D-glycerate (R01518, EC 5.4.2.11). Catalysed by 2,3-bisphosphoglycerate-dependent phosphoglycerate mutase: gpmA (AVXHC19_39100).
S-(Hydroxymethyl)glutathione => S-Formylglutathione. S-(Hydroxymethyl)glutathione + NAD+ <=> S-Formylglutathione + NADH + H+ (R06983, EC 1.1.1.284). Catalysed by S-(hydroxymethyl)glutathione dehydrogenase / alcohol dehydrogenase: AVXHC19_31090.
S-Formylglutathione => Formate. S-Formylglutathione + H2O <=> Formate + Glutathione (R00527, EC 3.1.2.12). Catalysed by S-formylglutathione hydrolase: fghA (AVXHC19_31100).

The pathway described above: Methane metabolism - Acidovorax sacchari
KEGG pathway asah00680
Class: Metabolism > Energy metabolism
